# Arabinogalactan biosynthesis - Mycobacterium - Arcanobacterium pinnipediorum
KEGG pathway apii00572
Organism: Arcanobacterium pinnipediorum (Prokaryotes > Bacteria > Actinomycetota > Arcanobacterium)
Genes are placed on KEGG's reference pathway by orthology. The organism may not use every step.
Class: Metabolism > Glycan biosynthesis and metabolism

Just like lipoarabinomannan (map00571), arabinogalactan (AG) is a major heteropolysaccharide found on the mycobacterium cell wall. AG consists of a linear galactan chain of galactofuranosyl (Galf) residues covalently connected to peptidoglycan (PG), with branches of three similar arabinan chains comprising arabinofuranosyl (Araf) residues. The non-reducing ends of arabinans are often covalently attached to the long fatty acids of mycolic acids. Thus, the covalently linked network of PG and mycolylated AG, termed the mycolyl-arabinogalactan-peptidoglycan (mAGP) complex, forms an exceptionally robust cell wall and provides a permeability barrier to antibiotics.

## Reactions
- Decaprenol phosphate + UDP-N-acetyl-D-glucosamine => GlcNAc-pyrophosphoryldecaprenol. UDP-N-acetyl-D-glucosamine + Decaprenol phosphate <=> UMP + GlcNAc-pyrophosphoryldecaprenol (R12075, EC 2.7.8.35). Catalysed by UDP-GlcNAc:undecaprenyl-phosphate/decaprenyl-phosphate GlcNAc-1-phosphate transferase: NG665_01610.
- GlcNAc-pyrophosphoryldecaprenol + dTDP-L-rhamnose => Rhamnosyl-N-acetyl-glucosaminyl-decaprenyl diphosphate. dTDP-L-rhamnose + GlcNAc-pyrophosphoryldecaprenol <=> dTDP + Rhamnosyl-N-acetyl-glucosaminyl-decaprenyl diphosphate (R12077, EC 2.4.1.289). Catalysed by N-acetylglucosaminyl-diphospho-decaprenol L-rhamnosyltransferase: NG665_00175.
